Organism: Oryza alta
Source: MapMan bin assignment (PLAZA 5.0)

Genes assigned to this bin (2):
- GWHGAZTO014816
- GWHGAZTO066716

MapMan bin: Coenzyme metabolism > iron-sulfur cluster assembly machinery > mitochondrial ISC system > transfer phase > chaperone (HSCB)
Identifier: 7.11.2.2.6
Parent bin: Coenzyme metabolism > iron-sulfur cluster assembly machinery > mitochondrial ISC system > transfer phase
